One subsystem of phaeogem Ectocarpus subulatus, a genome-scale metabolic model of Ectocarpus subulatus: 3 reactions and 8 genes.

- ATP + UTP + L-glutamine + H2O -> 2 H+ + ADP + phosphate + CTP + L-glutamate in the cytosol. UTP:ammonia ligase(ADP-forming), encoded by (EsuBft755_7) or (EsuBft76_21) or (EsuBft1500_2) or (EsuBft491_5).
- 2 H2O + CTP -> 2 H+ + 2 phosphate + CMP in the cytosol. ATP diphosphohydrolase (phosphate-forming), encoded by (EsuBft1785_6 and EsuBft2484_4) or (EsuBft135_23 and EsuBft135_22) or (EsuBft1785_6) or (EsuBft2484_4).
- 2 H2O + UTP -> 2 H+ + 2 phosphate + UMP in the cytosol. UTP diphosphohydrolase, encoded by (EsuBft135_23 and EsuBft135_22) or (EsuBft1785_6 and EsuBft2484_4) or (EsuBft1785_6) or (EsuBft2484_4).

Genes: EsuBft755_7, EsuBft76_21, EsuBft1500_2, EsuBft491_5, EsuBft135_23, EsuBft135_22, EsuBft1785_6, EsuBft2484_4

Subsystem: UTP and CTP dephosphorylation II